Protein modification > phosphorylation > CMGC protein kinase superfamily > CDK protein kinase families > protein kinase (CDKG)
Miscanthus sinensis, MapMan bin assignment (PLAZA 5.0)

Identifier: 18.4.3.1.7
Parent bin: Protein modification > phosphorylation > CMGC protein kinase superfamily > CDK protein kinase families

Genes assigned to this bin (2):
- Misin07G394800
- Misin08G191700
